# Carbon fixation pathways in prokaryotes - Candidatus Purcelliella pentastirinorum
KEGG pathway ppet00720
Organism: Candidatus Purcelliella pentastirinorum (Prokaryotes > Bacteria > Enterobacteria > Purcelliella)
Genes are placed on KEGG's reference pathway by orthology. The organism may not use every step.
Class: Metabolism > Energy metabolism

Carbon fixation is an important pathway for autotrophs living in various environments. Plants and cyanobacteria fix CO2 as organic compounds using solar energy mainly by the reductive pentose phosphate cycle (also called Calvin cycle, Calvin-Benson cycle, or Calvin-Benson-Bassham cycle). There are, at least, five additional carbon fixation pathways known to exist in autotrophic bacteria and archaea, which differ in reducing compounds, energy source, and oxygen sensitivity of enzymes. (i) The reductive citric acid cycle (Arnon-Buchanan cycle) is found in microaerophiles and anaerobes, such as green sulfur bacteria. In one complete turn of this cycle, four molecules of CO2 are fixed by the enzymes that are sensitive to oxygen, resulting in the production of one molecule of oxaloacetate, which is itself an intermediate of the cycle. (ii) The reductive acetyl-CoA pathway (Wood-Ljungdahl pathway) is found in strictly anaerobic bacteria and archaea (Proteobacteria, Planctomycetes, Spirochaetes, and Euryarchaeota), some of which are methane-forming. A bifunctional enzyme, carbon monoxide dehydrogenase/acetyl-CoA synthase, catalyzes the reactions from CO2 to CO and from CO2 to a methyl group, and then to generate acetyl-CoA. (iii) The 3-hydroxypropionate bicycle is found in some green non-sulphur bacteria of the family Chloroflexaceae. In one complete turn of this bicycle, three molecules of bicarbonate are converted into one molecule of pyruvate. In addition, this bicycle provides the secondary benefit of useful intermediates for biosynthesis: acetyl-CoA, glyoxylate, and succinyl-CoA. (iv) The hydroxypropionate-hydroxybutyrate cycle is found in aerobic Crenarchaeota, Acidianus, Metallosphaera, and Sulfolobales. Some of the intermediates and the carboxylation reactions are the same as in the 3-hydroxypropionate bicycle. One complete turn of this cycle generates two molecules of acetyl-CoA, one of which is reutilized in the the cycle and the other is removed for cell material biosynthesis. (v) The dicarboxylate-hydroxybutyrate cycle was named after its intermediates: succinate (a kind of dicarboxylate) and hydroxybutyrate. This cycle has been found only in Ignicoccus hospitals, a strictly anaerobic hyperthermophilic archaea. Recent genome study suggests that this cycle may exist in Desulfurococcales (to which Ignicoccus belongs) and Thermoproteales (a taxon close to the origin of archaea). The first half of the cycle, from acetyl-CoA to succinate-CoA, corresponds to the reductive citric acid cycle and the latter half of the cycle, from succinate-CoA to two molecules of acetyl-CoA, corresponds to the hydroxypropionate-hydroxybutyrate cycle.

Reactions
Acetyl-CoA => Malonyl-CoA. ATP + Acetyl-CoA + HCO3- <=> ADP + Orthophosphate + Malonyl-CoA (R00742, EC 6.4.1.2). Catalysed by acetyl-CoA carboxylase, biotin carboxylase subunit: C9I82_136; acetyl-CoA carboxylase carboxyl transferase subunit alpha: C9I82_064; acetyl-CoA carboxylase carboxyl transferase subunit beta: C9I82_296; acetyl-CoA carboxylase biotin carboxyl carrier protein: C9I82_135.
10-Formyltetrahydrofolate => 5,10-Methenyltetrahydrofolate. 5,10-Methenyltetrahydrofolate + H2O <=> 10-Formyltetrahydrofolate + H+ (R01655, EC 3.5.4.9). Catalysed by methylenetetrahydrofolate dehydrogenase (NADP+) / methenyltetrahydrofolate cyclohydrolase: C9I82_300.
5,10-Methenyltetrahydrofolate => 5,10-Methylenetetrahydrofolate. 5,10-Methylenetetrahydrofolate + NADP+ <=> 5,10-Methenyltetrahydrofolate + NADPH (R01220, EC 1.5.1.5). Catalysed by methylenetetrahydrofolate dehydrogenase (NADP+) / methenyltetrahydrofolate cyclohydrolase: C9I82_300.
